Type V secretion system in Niastella koreensis GR20-10

Genome GCF_000246855.1 (Bacteroidota); 2 of 4 orthologous groups present.

- FhaC, Two-partner (type Vb) secretion system  protein, HlyB/FhaC/ShlB/HecB family (COG2831): NIAKO_RS29190 (WP_014222070.1, 852 aa)
- TamB, Autotransporter translocation and assembly protein TamB (COG2911): NIAKO_RS01980 (WP_133055298.1, 1581 aa), NIAKO_RS09245 (WP_014218154.1, 1552 aa), NIAKO_RS28750 (WP_041347430.1, 1707 aa)
Not found in this genome: Hia (COG5295), EstA (COG5571)
